L-threonine biosynthesis in Pseudogulbenkiania subflava DSM 22618

Class: Amino-acid biosynthesis. Proteins placed by automatic annotation (unreviewed entries).

Sub-pathway: L-threonine from L-aspartate
Step 1 of 5: aspartate kinase (EC 2.7.2.4). Genes: SAMN02745746_01786 (A0A1Y6BNQ7)
  L-aspartate + ATP = 4-phospho-L-aspartate + ADP [RHEA:23776]
Step 2 of 5: aspartate-semialdehyde dehydrogenase (EC 1.2.1.11). Genes: asd (SAMN02745746_01634, A0A1Y6BMZ0)
  L-aspartate 4-semialdehyde + phosphate + NADP(+) = 4-phospho-L-aspartate + NADPH + H(+) [RHEA:24284]
Step 4 of 5: homoserine kinase (EC 2.7.1.39). Genes: thrB (SAMN02745746_00834, A0A1Y6BCZ5)
  L-homoserine + ATP = O-phospho-L-homoserine + ADP + H(+) [RHEA:13985]
Step 5 of 5: threonine synthase (EC 4.2.3.1). Genes: SAMN02745746_01777 (A0A1Y6BSW5)
  O-phospho-L-homoserine + H2O = L-threonine + phosphate [RHEA:10840]

Not placed at a step:
Other members. Genes: SAMN02745746_00844 (A0A1Y6BBQ0), SAMN02745746_01776 (A0A1Y6BNP6)
